# Chromatin organisation > DNA methylation > RNA-directed DNA methylation (RdDM) pathway > ssRNA polymerase (RDR2)

Organism: Triticum aestivum
Source: MapMan bin assignment (PLAZA 5.0)

Genes assigned to this bin (8):
- LOC123045701 (probable RNA-dependent RNA polymerase 2)
- LOC123045704 (probable RNA-dependent RNA polymerase 2)
- LOC123053573 (probable RNA-dependent RNA polymerase 2)
- LOC123053576 (probable RNA-dependent RNA polymerase 2)
- LOC123085656 (probable RNA-dependent RNA polymerase 2)
- LOC123097687 (probable RNA-dependent RNA polymerase 2)
- LOC123098132 (probable RNA-dependent RNA polymerase 2)
- LOC123189475 (probable RNA-dependent RNA polymerase 2)

Identifier: 12.5.1.9
Parent bin: Chromatin organisation > DNA methylation > RNA-directed DNA methylation (RdDM) pathway
